NAD(+) biosynthesis in Cadophora malorum

Class: Cofactor biosynthesis. Proteins placed by automatic annotation (unreviewed entries).

Sub-pathway: NAD(+) from nicotinamide D-ribonucleotide
Step 1 of 1: nicotinamide-nucleotide adenylyltransferase (EC 2.7.7.1). Genes: IFR04_002334 (A0A8H7WGS6)
  beta-nicotinamide D-ribonucleotide + ATP + H(+) = diphosphate + NAD(+) [RHEA:21360]

Sub-pathway: nicotinate D-ribonucleotide from nicotinate
Step 1 of 1: nicotinate phosphoribosyltransferase (EC 6.3.4.21). Genes: IFR04_009311 (A0A8H7W4R0)
  5-phospho-alpha-D-ribose 1-diphosphate + nicotinate + ATP + H2O = nicotinate beta-D-ribonucleotide + ADP + phosphate + diphosphate [RHEA:36163]

Sub-pathway: quinolinate from L-kynurenine
Step 1 of 3: kynurenine 3-monooxygenase (EC 1.14.13.9). Genes: BNA4 (IFR04_015169, A0A8H7SY61)
  L-kynurenine + NADPH + O2 + H(+) = 3-hydroxy-L-kynurenine + NADP(+) + H2O [RHEA:20545]
Step 2 of 3: kynureninase (EC 3.7.1.3). Genes: BNA5 (IFR04_014396, A0A8H7W0E2)
  L-kynurenine + H2O = anthranilate + L-alanine + H(+) [RHEA:16813]
  3-hydroxy-L-kynurenine + H2O = 3-hydroxyanthranilate + L-alanine + H(+) [RHEA:25143]
Step 2 of 3: kynureninase (EC 3.7.1.3). Genes: KYN2 (IFR04_006365, A0A8H7TJX3)
  3-hydroxy-L-kynurenine + H2O = 3-hydroxyanthranilate + L-alanine + H(+) [RHEA:25143]
  L-kynurenine + H2O = anthranilate + L-alanine + H(+) [RHEA:16813]
Step 3 of 3: 3-hydroxyanthranilate 3,4-dioxygenase (EC 1.13.11.6). Genes: BNA1 (IFR04_006259, A0A8H7W9G7)
  3-hydroxyanthranilate + O2 = (2Z,4Z)-2-amino-3-carboxymuconate 6-semialdehyde [RHEA:17953]

Sub-pathway: nicotinate D-ribonucleotide from quinolinate
Step 1 of 1: nicotinate-nucleotide diphosphorylase (carboxylating) (EC 2.4.2.19). Genes: BNA6 (IFR04_009313, A0A8H7W9I0)
  nicotinate beta-D-ribonucleotide + CO2 + diphosphate = quinolinate + 5-phospho-alpha-D-ribose 1-diphosphate + 2 H(+) [RHEA:12733]

Sub-pathway: deamido-NAD(+) from nicotinate D-ribonucleotide
Step 1 of 1: nicotinate-nucleotide adenylyltransferase (EC 2.7.7.18); nicotinamide-nucleotide adenylyltransferase (EC 2.7.7.1). Genes: IFR04_012199 (A0A8H7T9B8)
  nicotinate beta-D-ribonucleotide + ATP + H(+) = deamido-NAD(+) + diphosphate [RHEA:22860]
  beta-nicotinamide D-ribonucleotide + ATP + H(+) = diphosphate + NAD(+) [RHEA:21360]

Sub-pathway: NAD(+) from deamido-NAD(+) (L-Gln route)
Step 1 of 1: NAD(+) synthase (glutamine-hydrolyzing) (EC 6.3.5.1). Genes: QNS1 (IFR04_001608, A0A8H8BV79)
  deamido-NAD(+) + L-glutamine + ATP + H2O = L-glutamate + AMP + diphosphate + NAD(+) + H(+) [RHEA:24384]
